Interleukin-2 family signaling

Organism: Sus scrofa
Source: Reactome R-SSC-451927; GO: cytokine-mediated signaling pathway (GO:0019221)

Inferred computationally, by protein orthology, from the curated human pathway; names of forms and residue numbers follow that pathway's proteins.

Part of: Signaling by Interleukins
Contains the pathways:
- Interleukin-21 signaling
- Interleukin-2 signaling
- Interleukin-15 signaling
- Interleukin-9 signaling
- Interleukin receptor SHC signaling

References, PMID: 19543225, 18817510, 16868550, 25200249, 29055036

Participating genes (sub-pathways included) (39): A0A5K1UB41, CSF2, CSF2RA, CSF2RB, GAB2, GRB2, IL15, IL2, IL21, IL21R, IL2RA, IL2RB, IL2RG, IL5, IL5RA, IL9, IL9R, INPP5D, INPPL1, JAK1, JAK2, JAK3, LCK, PIK3CB, PIK3CD, PIK3R1, PIK3R2, PIK3R3, PTK2B, PTPN6, SHC1, SOS1, SOS2, STAT1, STAT3, STAT4, STAT5A, STAT5B, SYK